Glutathione metabolism in Paracoccus jeotgali

Class: Sulfur metabolism. Proteins placed by automatic annotation (unreviewed entries).

Member: glutathione gamma-glutamate hydrolase (EC 3.4.19.13); gamma-glutamyltransferase (EC 2.3.2.2). Genes: ggt (CYR75_00170, A0A2K9MBP7)
  glutathione + H2O = L-cysteinylglycine + L-glutamate [RHEA:28807]
  an S-substituted glutathione + H2O = an S-substituted L-cysteinylglycine + L-glutamate [RHEA:59468]
  an N-terminal (5-L-glutamyl)-[peptide] + an alpha-amino acid = 5-L-glutamyl amino acid + an N-terminal L-alpha-aminoacyl-[peptide] [RHEA:23904]
